Pathway: beta-Lactam resistance - Latilactobacillus graminis
KEGG pathway lgm01501
Organism: Latilactobacillus graminis (Prokaryotes > Bacteria > Bacilli > Latilactobacillus)
Genes are placed on KEGG's reference pathway by orthology. The organism may not use every step.
Class: Human Diseases > Drug resistance: antimicrobial

[Interactions and regulation (reference wiring, genes placed by orthology)]
- beta-Lactam antibiotics inhibits LG542_04780 [mrcA] and LG542_06455 [pbp2A].
- beta-Lactam antibiotics indirectly activates LG542_06140 [oppA] group (LG542_06140 [oppA], LG542_06135 [oppB], LG542_06130 [oppC], LG542_06125 [oppD], LG542_06120 [oppF]).

[Genes]
- LG542_06140: peptide ABC transporter substrate-binding protein [K15580]
- LG542_06135: ABC transporter permease [K15581]
- LG542_06130: ABC transporter permease [K15582]
- LG542_06125: ABC transporter ATP-binding protein [K15583]
- LG542_06120: ABC transporter ATP-binding protein [K10823]
- LG542_04780: PBP1A family penicillin-binding protein [K05366; EC 2.4.99.28, 3.4.16.4]
- LG542_06455: PBP1A family penicillin-binding protein [K12555; EC 2.4.99.28, 3.4.16.4]
